23S rRNA modification in Salinilacihabitans rarus AD-4

Genome GCF_024296665.1 (Euryarchaeota); 1 of 12 orthologous groups present.

- RlmE, 23S rRNA U2552 (ribose-2'-O)-methylase RlmE/FtsJ (COG0293; EC 2.1.1.166): NKG98_RS11880 (WP_254766132.1, 259 aa)
  uridine(2552) in 23S rRNA + S-adenosyl-L-methionine = 2'-O-methyluridine(2552) in 23S rRNA + S-adenosyl-L-homocysteine + H(+)
Not found in this genome: RlmF (COG3129), RlmH (COG1576), RlmJ (COG2961), RlmK (COG1092), RlmL (COG0116), RlmM (COG2933), RlmN (COG0820), RlhA (COG0826), RluA (COG0564), MrnC (COG1939), YhaM (COG3481)
